MapMan bin: Protein translocation > mitochondrion > outer mitochondrion membrane TOM translocation system > component Tom7
Species: Spirodela polyrhiza
Database: MapMan bin assignment (PLAZA 5.0)
Identifier: 23.2.1.3
Parent bin: Protein translocation > mitochondrion > outer mitochondrion membrane TOM translocation system

Genes assigned to this bin (1):
- Spipo12G0062700
